Lipoprotein biosynthesis (N-acyl transfer) in Acidipila rosea

Class: Protein modification. Proteins placed by automatic annotation (unreviewed entries).

Member: apolipoprotein N-acyltransferase (EC 2.3.1.269). Genes: lnt (C7378_0552, A0A4R1LD11)
  N-terminal S-1,2-diacyl-sn-glyceryl-L-cysteinyl-[lipoprotein] + a glycerophospholipid = N-acyl-S-1,2-diacyl-sn-glyceryl-L-cysteinyl-[lipoprotein] + a 2-acyl-sn-glycero-3-phospholipid + H(+) [RHEA:48228]
